Menaquinone biosynthesis in Gynuella sunshinyii YC6258

Genome GCF_000940805.1 (Gammaproteobacteria); 8 of 12 orthologous groups present.

- MenF, Isochorismate synthase (COG1169; EC 5.4.4.2): YC6258_RS12345 (WP_082070684.1, 395 aa), YC6258_RS22985 (WP_044618966.1, 457 aa)
- MenD, 2-succinyl-5-enolpyruvyl-6-hydroxy-3-cyclohexene-1-carboxylate synthase (COG1165; EC 2.2.1.9): YC6258_RS22980 (WP_044618965.1, 568 aa)
- MenH, 2-succinyl-6-hydroxy-2,4-cyclohexadiene-1-carboxylate synthase (COG0596; EC 4.2.99.20): YC6258_RS04820 (WP_044616040.1, 260 aa), YC6258_RS11020 (WP_044617041.1, 257 aa), YC6258_RS12780 (WP_044617335.1, 236 aa), YC6258_RS13985 (WP_044617530.1, 285 aa), YC6258_RS16965 (WP_052830369.1, 277 aa), YC6258_RS20010 (WP_044618487.1, 302 aa), YC6258_RS20020 (WP_044618489.1, 299 aa), YC6258_RS21630 (WP_044618760.1, 263 aa), YC6258_RS22615 (WP_044618917.1, 453 aa), YC6258_RS22975 (WP_044620350.1, 242 aa), YC6258_RS25625 (WP_044619394.1, 322 aa)
- MenC, O-succinylbenzoate synthase (COG1441; EC 4.2.1.113): YC6258_RS22965 (WP_044618964.1, 312 aa)
- MenE/FadK, O-succinylbenzoic acid-CoA ligase (COG0318; EC 6.2.1.26): YC6258_RS00550 (WP_211264600.1, 507 aa), YC6258_RS04965 (WP_044616059.1, 515 aa), YC6258_RS07840 (WP_044616511.1, 512 aa), YC6258_RS07845 (WP_044616512.1, 1003 aa), YC6258_RS12790 (WP_044617337.1, 504 aa), YC6258_RS15385 (WP_044617769.1, 668 aa), YC6258_RS18505 (WP_044618238.1, 556 aa), YC6258_RS21350 (WP_052830464.1, 609 aa), YC6258_RS22610 (WP_044618916.1, 2251 aa), YC6258_RS22870 (WP_044618953.1, 520 aa), YC6258_RS22960 (WP_052830516.1, 458 aa), YC6258_RS26960 (WP_052830027.1, 1035 aa)
- MenB, 1,4-dihydroxy-2-naphthoyl-CoA synthase (COG0447; EC 4.1.3.36): YC6258_RS22970 (WP_044620349.1, 283 aa)
- FadM, 1,4-dihydroxy-2-naphthoyl-CoA hydrolase (COG0824; EC 3.1.2.28): YC6258_RS04960 (WP_144407562.1, 131 aa), YC6258_RS08235 (WP_044616575.1, 148 aa), YC6258_RS11490 (WP_044617120.1, 142 aa)
- MenA, 1,4-dihydroxy-2-naphthoate polyprenyltransferase (COG1575; EC 2.5.1.74): YC6258_RS06960 (WP_044616376.1, 294 aa)
Not found in this genome: MqnA (COG1427), Add (COG1816), MtnN (COG0775), MqnD (COG2107)
